Receptor: CCR10
Organism: Macaca mulatta

Ligands in cell-cell communication lists:
1. CCL13: listed by ConnectomeDB2025; inferred from the human pair; PMID 9364936
2. CCL19: listed by ConnectomeDB2025; inferred from the human pair; PMID 10706668
3. CCL2 (C-C motif chemokine 2): listed by ConnectomeDB2025; inferred from the human pair; PMID 9364936
4. CCL21 (C-C motif chemokine 21): listed by ConnectomeDB2025; inferred from the human pair; PMID 10706668
5. CCL25: listed by ConnectomeDB2025; inferred from the human pair; PMID 10706668
6. CCL27: listed by ConnectomeDB2025; inferred from the human pair; PMID 10725696, 10725697, 11821900
7. CCL28: listed by ConnectomeDB2025; inferred from the human pair; PMID 10781587, 10975800
8. CCL5 (C-C motif chemokine 5): listed by ConnectomeDB2025; inferred from the human pair; PMID 9364936
9. CCL7: listed by ConnectomeDB2025; inferred from the human pair; PMID 9364936